A KEGG organism pathway
Organism: Micromonospora aurantiaca (Prokaryotes > Bacteria > Actinomycetota > Micromonospora)
Genes are placed on KEGG's reference pathway by orthology. The organism may not use every step.

Reactions
  L-Methionine => S-Adenosyl-L-methionine. Orthophosphate + Diphosphate + S-Adenosyl-L-methionine <=> ATP + L-Methionine + H2O (R00177, EC 2.5.1.6). Catalysed by S-adenosylmethionine synthetase: Micau_2344, Micau_4026.
  cis-beta-D-Glucosyl-2-hydroxycinnamate => cis-2-Hydroxycinnamate. cis-beta-D-Glucosyl-2-hydroxycinnamate + H2O <=> cis-2-Hydroxycinnamate + D-Glucose (R04998, EC 3.2.1.21). Catalysed by beta-glucosidase: Micau_3144; beta-glucosidase: Micau_4168, Micau_3096, Micau_4705, Micau_1665, Micau_5688.

The pathway described above: Biosynthesis of various plant secondary metabolites - Micromonospora aurantiaca
KEGG pathway mau00999
Class: Metabolism > Biosynthesis of other secondary metabolites
